Two-component system - Nonomuraea gerenzanensis
KEGG pathway ngn02020
Organism: Nonomuraea gerenzanensis (Prokaryotes > Bacteria > Actinomycetota > Nonomuraea)
The steps and any description are KEGG's general ones. This genome's genes are matched to them by orthology.
Only part of this genome's gene assignments is listed here.
Class: Environmental Information Processing > Signal transduction

Interactions and regulation (reference wiring, genes placed by orthology):
* Key: -> activation, -| inhibition, => induced expression, =| repressed expression, --- binding, -+- dissociation, ..> indirect effect, -/- lost interaction, ... state change.
* LCN96_30465 [kdpE]/LCN96_49005 [kdpE] => kdpA; kdpB

Genes:
* LCN96_09160: NAD-dependent malic enzyme [K00027; EC 1.1.1.38]
* LCN96_31020: NAD-dependent malic enzyme [K00027; EC 1.1.1.38]
* LCN96_48760: NADP-dependent malic enzyme [K00027; EC 1.1.1.38]
* frdA (LCN96_39825): fumarate reductase (quinol) flavoprotein subunit [K00244; EC 1.3.5.1]
* sdhB (LCN96_39820): succinate dehydrogenase iron-sulfur subunit [K00245; EC 1.3.5.1]
* LCN96_39815: hypothetical protein [K00246]
* LCN96_39810: hypothetical protein [K00247]
* LCN96_44520: nitrate reductase subunit alpha [K00370; EC 1.7.5.1, 1.7.99.-]
* LCN96_49630: nitrate reductase subunit alpha [K00370; EC 1.7.5.1, 1.7.99.-]
* narH (LCN96_44515): nitrate reductase subunit beta [K00371; EC 1.7.5.1, 1.7.99.-]
* narH (LCN96_49635): nitrate reductase subunit beta [K00371; EC 1.7.5.1, 1.7.99.-]
* narI (LCN96_44505): respiratory nitrate reductase subunit gamma [K00374; EC 1.7.5.1, 1.7.99.-]
* narI (LCN96_49645): respiratory nitrate reductase subunit gamma [K00374; EC 1.7.5.1, 1.7.99.-]
* LCN96_00520: cytochrome ubiquinol oxidase subunit I [K00425; EC 7.1.1.7]
* LCN96_00525: cytochrome d ubiquinol oxidase subunit II [K00426; EC 7.1.1.7]
* cydB (LCN96_40750): cytochrome d ubiquinol oxidase subunit II [K00426; EC 7.1.1.7]
* LCN96_04410: acetyl-CoA C-acetyltransferase [K00626; EC 2.3.1.9]
* LCN96_07200: thiolase domain-containing protein [K00626; EC 2.3.1.9]
* LCN96_09100: acetyl-CoA C-acetyltransferase [K00626; EC 2.3.1.9]
* LCN96_11000: acetyl-CoA C-acetyltransferase [K00626; EC 2.3.1.9]
* LCN96_28095: thiolase family protein [K00626; EC 2.3.1.9]
* LCN96_45020: hypothetical protein [K00626; EC 2.3.1.9]
* LCN96_48485: steroid 3-ketoacyl-CoA thiolase [K00626; EC 2.3.1.9]
* LCN96_48715: acetyl-CoA synthetase [K00626; EC 2.3.1.9]
* LCN96_50335: acetyl-CoA C-acetyltransferase [K00626; EC 2.3.1.9]
* LCN96_26345: glycoside hydrolase family 68 protein [K00692; EC 2.4.1.10]
* LCN96_09555: [protein-PII] uridylyltransferase [K00990; EC 2.7.7.59]
* LCN96_19985: alkaline phosphatase D family protein [K01113; EC 3.1.3.1]
* LCN96_33800: alkaline phosphatase D family protein [K01113; EC 3.1.3.1]
* LCN96_38135: alkaline phosphatase D family protein [K01113; EC 3.1.3.1]
* kdpA (LCN96_30445): potassium-transporting ATPase potassium-binding subunit [K01546]
* kdpB (LCN96_30450): potassium-transporting ATPase ATP-binding subunit [K01547; EC 7.2.2.6]
* wecB (LCN96_01255): UDP-N-acetylglucosamine 2-epimerase (non-hydrolysing) [K01791; EC 5.1.3.14]
* LCN96_09440: glutamine synthetase family protein [K01915; EC 6.3.1.2]
* LCN96_16560: glutamine synthetase family protein [K01915; EC 6.3.1.2]
* glnA (LCN96_17335): type I glutamate--ammonia ligase [K01915; EC 6.3.1.2]
* LCN96_18610: glutamine synthetase family protein [K01915; EC 6.3.1.2]
* LCN96_29895: glutamine synthetase family protein [K01915; EC 6.3.1.2]
* LCN96_40300: glutamine synthetase beta-grasp domain-containing protein [K01915; EC 6.3.1.2]
* pstS (LCN96_03065): phosphate ABC transporter substrate-binding protein PstS [K02040]
* pstS (LCN96_48950): phosphate ABC transporter substrate-binding protein PstS [K02040]
* LCN96_36055: COX15/CtaA family protein [K02259; EC 1.17.99.9]
* dnaA (LCN96_00005): chromosomal replication initiator protein DnaA [K02313]
* LCN96_12915: chemotaxis protein CheB [K03412; EC 3.1.1.61, 3.5.1.44]
* LCN96_24925: chemotaxis protein CheB [K03412; EC 3.1.1.61, 3.5.1.44]
* LCN96_54525: chemotaxis protein CheB [K03412; EC 3.1.1.61, 3.5.1.44]
* LCN96_51695: serine protease [K04771; EC 3.4.21.107]
* uraH (LCN96_17920): hydroxyisourate hydrolase [K07127; EC 3.5.2.17]
* LCN96_24370: hydroxyisourate hydrolase [K07127; EC 3.5.2.17]
* LCN96_07815: VanY-like protein [K07260; EC 3.4.17.14]
* LCN96_51015: D-alanyl-D-alanine carboxypeptidase family protein [K07260; EC 3.4.17.14]
* vanY-N (LCN96_53725): D,D-peptidase/D,D-carboxypeptidase VanY-N [K07260; EC 3.4.17.14]
* LCN96_06810: HAMP domain-containing histidine kinase [K07654; EC 2.7.13.3]
* LCN96_30465: response regulator [K07667]
* LCN96_49005: response regulator [K07667]
* LCN96_22475: response regulator transcription factor [K07693]
* LCN96_00470: tripartite tricarboxylate transporter permease [K07793]
* LCN96_19530: tripartite tricarboxylate transporter permease [K07793]
* LCN96_48000: tripartite tricarboxylate transporter permease [K07793]
* LCN96_00465: tripartite tricarboxylate transporter TctB family protein [K07794]
* LCN96_19535: tripartite tricarboxylate transporter TctB family protein [K07794]
* LCN96_47995: tripartite tricarboxylate transporter TctB family protein [K07794]
* LCN96_00460: hypothetical protein [K07795]
* LCN96_19540: tripartite tricarboxylate transporter substrate binding protein [K07795]
* LCN96_39035: hypothetical protein [K07795]
* LCN96_47990: tripartite tricarboxylate transporter substrate binding protein [K07795]
* LCN96_12635: trypsin-like peptidase domain-containing protein [K08372; EC 3.4.21.-]
* LCN96_20140: trypsin-like peptidase domain-containing protein [K08372; EC 3.4.21.-]
* LCN96_42525: trypsin-like peptidase domain-containing protein [K08372; EC 3.4.21.-]
* LCN96_49405: trypsin-like peptidase domain-containing protein [K08372; EC 3.4.21.-]
* LCN96_53890: trypsin-like peptidase domain-containing protein [K08372; EC 3.4.21.-]
* LCN96_11630: M15 family metallopeptidase [K08641; EC 3.4.13.22]
* LCN96_29460: M15 family metallopeptidase [K08641; EC 3.4.13.22]
* LCN96_01785: Crp/Fnr family transcriptional regulator [K10914]
* LCN96_37155: Crp/Fnr family transcriptional regulator [K10914]
* LCN96_20405: cation:dicarboxylase symporter family transporter [K11103]
* LCN96_15940: lantibiotic dehydratase [K20483; EC 3.13.2.4]
* LCN96_25340: lantibiotic dehydratase [K20483; EC 3.13.2.4]
* LCN96_15935: lanthionine synthetase C family protein [K20484; EC 3.13.2.4]
* LCN96_25335: lanthionine synthetase C family protein [K20484; EC 3.13.2.4]
* LCN96_32105: lanthionine synthetase C family protein [K20484; EC 3.13.2.4]
